Organism: Trochodendron aralioides
Source: MapMan bin assignment (PLAZA 5.0)

Heterodimer (7):
TAR622G0141 TAR371G0931 TAR374G0087 TAR636G1852 TAR383G0416 TAR622G0312 TAR627G0034

Assembly (16):
TAR369G0364, TAR624G0668, TAR623G1740, TAR623G0424, TAR633G1481, TAR633G1914, TAR625G0117, TAR636G0674, TAR629G0429, TAR636G0369, TAR636G3112, TAR633G0272, TAR468G0008, TAR627G0466, TAR371G0643, TAR636G2753

Regulation (8):
TAR622G0968, TAR622G1430, TAR628G0048, TAR633G0542, TAR633G1921, TAR636G0751, TAR636G1380, TAR636G1477

MapMan bin: Photosynthesis > calvin cycle > ribulose-1,5-bisphosphat carboxylase/oxygenase (RuBisCo) activity
Identifier: 1.2.1
Parent bin: Photosynthesis > calvin cycle
Child terms with annotated genes: Photosynthesis > calvin cycle > ribulose-1,5-bisphosphat carboxylase/oxygenase (RuBisCo) activity > RuBisCo heterodimer (7); Photosynthesis > calvin cycle > ribulose-1,5-bisphosphat carboxylase/oxygenase (RuBisCo) activity > RuBisCo assembly (16); Photosynthesis > calvin cycle > ribulose-1,5-bisphosphat carboxylase/oxygenase (RuBisCo) activity > RuBisCo regulation (8)
